# Lipid metabolism > lipid droplet-associated activities > associated factor (LDIP)

Organism: Quercus lobata
Source: MapMan bin assignment (PLAZA 5.0)

Genes assigned to this bin (1):
- LOC115976013 (voltage-dependent L-type calcium channel subunit)

Identifier: 5.9.6
Parent bin: Lipid metabolism > lipid droplet-associated activities
